Organism: Candidatus Nitrosotenuis cloacae SAT1, genome GCF_000955905.1 (Nitrososphaerota); 8 of 12 orthologous groups of one pathway present.

- ArgB, N-acetylglutamate kinase (COG0548; EC 2.7.2.8): SU86_RS02830 (WP_048187274.1, 266 aa)
- ArgC, N-acetyl-gamma-glutamylphosphate reductase (COG0002; EC 1.2.1.38): SU86_RS02835 (WP_048189099.1, 350 aa)
- ArgD, Acetylornithine aminotransferase (COG4992; EC 2.6.1.11;EC 2.6.1.17): SU86_RS02825 (WP_048189097.1, 394 aa)
- ArgE, Acetylornithine deacetylase (COG0624; EC 3.5.1.16): SU86_RS02800 (WP_048187264.1, 376 aa), SU86_RS05780 (WP_048188117.1, 447 aa)
- CarA, Carbamoylphosphate synthase small subunit (COG0505; EC 6.3.5.5): SU86_RS03740 (WP_048187588.1, 392 aa)
- ArgF, Ornithine carbamoyltransferase (COG0078; EC 2.1.3.3): SU86_RS07100 (WP_048188532.1, 301 aa)
- ArgG, Argininosuccinate synthase (COG0137; EC 6.3.4.5): SU86_RS02855 (WP_048187283.1, 395 aa)
- ArgH, Argininosuccinate lyase (COG0165; EC 4.3.2.1): SU86_RS01750 (WP_048186998.1, 486 aa)
Not found in this genome: ArgA (COG1246), ArgJ (COG1364), ArgD (COG0160), CarB (COG0458)

Pathway or system: Arginine biosynthesis.
